Organism: Brenneria goodwinii. Proteins placed by automatic annotation (unreviewed entries).

Sub-pathway: (4-hydroxyphenyl)pyruvate from prephenate (NAD(+) route)
Step 1 of 1: prephenate dehydrogenase (EC 1.3.1.12); chorismate mutase (EC 5.4.99.5). Genes: BN1221_02760 (A0A0G4JWJ4)
  prephenate + NAD(+) = 3-(4-hydroxyphenyl)pyruvate + CO2 + NADH [RHEA:13869]
  chorismate = prephenate [RHEA:13897]

Pathway: L-tyrosine biosynthesis (amino-acid biosynthesis) in Brenneria goodwinii.
